# Photosynthesis > photophosphorylation > cytochrome b6/f complex > component PetN

Organism: Physcomitrium patens
Source: MapMan bin assignment (MapMan store resource 542)

Genes assigned to this bin (2):
- pp3c21_5690v3.1
- q6yxr6|q6yxr6_phypa

Identifier: 1.1.2.8
Parent bin: Photosynthesis > photophosphorylation > cytochrome b6/f complex
